Propanoate degradation in Corynebacterium pelargi

Class: Organic acid metabolism. Proteins placed by automatic annotation (unreviewed entries).

Member: aconitate hydratase (EC 4.2.1.3); 2-methylisocitrate dehydratase (EC 4.2.1.99). Genes: acn (CPELA_05410, A0A410W8S1)
  citrate = D-threo-isocitrate [RHEA:10336]
  (2S,3R)-3-hydroxybutane-1,2,3-tricarboxylate = 2-methyl-cis-aconitate + H2O [RHEA:17941]
Member: 2-methylisocitrate dehydratase (EC 4.2.1.99). Genes: leuC (CPELA_06250, A0A410W993)
  (2S,3R)-3-hydroxybutane-1,2,3-tricarboxylate = 2-methyl-cis-aconitate + H2O [RHEA:17941]
